Glycerol degradation via glycerol kinase pathway in Corynebacterium sphenisci DSM 44792

Class: Polyol metabolism. Proteins placed by automatic annotation (unreviewed entries).

Sub-pathway: sn-glycerol 3-phosphate from glycerol
Step 1 of 1: glycerol kinase (EC 2.7.1.30). Genes: glpK (CSPHI_09670, A0A1L7CZB7)
  glycerol + ATP = sn-glycerol 3-phosphate + ADP + H(+) [RHEA:21644]
